Organism: Rattus norvegicus (translated from human by orthology)
Evidence: text mining, prediction, high-throughput screens or automatic expansion of pathway diagrams; not curated as such by hand

Text-mined or predicted regulation:
- E2f4 regulates transcription of [this gene product] [HTRIdb, PAZAR, DoRothEA confidence D; PMID 17531812]
- Transcription factors without a cited paper, each regulates transcription of [this gene product]: A0A8I5ZMQ8, Egr1, Gata3, Tfap2c [PAZAR, DoRothEA confidence D]; E2f6 [ENCODE-proximal]; Snapc4 [ReMap, DoRothEA confidence D]

Target: Lacc1
Identifier: D3ZCD2